# Toluene degradation - Paeniglutamicibacter sp. Y32M11
KEGG pathway paey00623
Organism: Paeniglutamicibacter sp. Y32M11 (Prokaryotes > Bacteria > Actinomycetota > Paeniglutamicibacter)
The steps and any description are KEGG's general ones. This genome's genes are matched to them by orthology.
Class: Metabolism > Xenobiotics biodegradation and metabolism

Toluene degradation, toluene => benzoate (module M00538, partly present)
(1) Toluene => Benzyl alcohol. Reaction R02550. No gene is listed for this step.
(2) Benzyl alcohol => Benzaldehyde. Benzyl alcohol + NAD+ <=> Benzaldehyde + NADH + H+ (R01763, EC 1.1.1.90). Catalysed by aryl-alcohol dehydrogenase: KUF55_01470.
(3) Benzaldehyde => Benzoate. Benzaldehyde + NAD+ + H2O <=> Benzoate + NADH + H+ (R01419, EC 1.2.1.28). Catalysed by benzaldehyde dehydrogenase (NAD): KUF55_01465.

Further reactions
3-Cresol => 2,3-Dihydroxytoluene. 3-Cresol + Oxygen + NADPH + H+ <=> 2,3-Dihydroxytoluene + NADP+ + H2O (R03566, EC 1.14.13.7). Catalysed by phenol 2-monooxygenase (NADPH): KUF55_01215, KUF55_17420.
3-Hydroxybenzaldehyde => 3-Hydroxybenzoate. 3-Hydroxybenzaldehyde + NAD+ + H2O <=> 3-Hydroxybenzoate + NADH + H+ (R07667, EC 1.2.1.28). Catalysed by benzaldehyde dehydrogenase (NAD): KUF55_01465.
4-Cresol => 4-Hydroxybenzaldehyde. 4-Cresol + 4 Oxidized azurin + H2O <=> 4-Hydroxybenzaldehyde + 4 Reduced azurin + 4 H+ (R02675, EC 1.17.9.1). Catalysed by 4-cresol dehydrogenase (hydroxylating) flavoprotein subunit: KUF55_15815.
4-Hydroxybenzaldehyde => 4-Hydroxybenzoate. 4-Hydroxybenzaldehyde + NAD+ + H2O <=> 4-Hydroxybenzoate + NADH + H+ (R01293, EC 1.2.1.28). Catalysed by benzaldehyde dehydrogenase (NAD): KUF55_01465.
4-Methylcatechol => 3-Methyl-cis,cis-hexadienedioate. 4-Methylcatechol + Oxygen <=> 3-Methyl-cis,cis-hexadienedioate (R05299, EC 1.13.11.1). Catalysed by catechol 1,2-dioxygenase: catA (KUF55_15655).
2-Chloro-5-methylmaleylacetate => 5-Methylmaleylacetate. 2-Chloro-5-methylmaleylacetate + NADH + H+ <=> 5-Methylmaleylacetate + NAD+ + Hydrochloric acid (R09223, EC 1.3.1.32). Catalysed by maleylacetate reductase: KUF55_02755, KUF55_15775.
5-Methylmaleylacetate => 2-Methyl-3-oxoadipate. 5-Methylmaleylacetate + NADH + H+ <=> 2-Methyl-3-oxoadipate + NAD+ (R09224, EC 1.3.1.32). Catalysed by maleylacetate reductase: KUF55_02755, KUF55_15775.
2,4-Dimethylphenol => 4-Hydroxy-3-methylbenzaldehyde. 2,4-Dimethylphenol + 4 Oxidized azurin + H2O <=> 4-Hydroxy-3-methylbenzaldehyde + 4 Reduced azurin + 4 H+ (R11194, EC 1.17.9.1). Catalysed by 4-cresol dehydrogenase (hydroxylating) flavoprotein subunit: KUF55_15815.
